Organism: Homo sapiens
Evidence: text mining, prediction, high-throughput screens or automatic expansion of pathway diagrams; not curated as such by hand

Text-mined or predicted regulation:
- RUNX1 (Runt-related transcription factor 1) regulates transcription of [this gene product] [PAZAR, DoRothEA confidence D; PMID 20019798]
- Transcription factors without a cited paper, each regulates transcription of [this gene product]: AHR, ARNT, BMAL1, CDX2, CEBPB, GATA6, HIF1A, MAFF, ONECUT1, POU4F2, POU5F1, REST, SOX13, SOX2, TCF4 [ReMap, DoRothEA confidence D]; ASCL1 [ARACNe-GTEx, ReMap, DoRothEA confidence C]; CEBPA, E2F1, EGR1, ESR1, ETS1, FOXP1, GATA2, GATA3, PRDM14, SPI1, STAT1, TAL1, TFAP2C [PAZAR, DoRothEA confidence D]; CTCF, FOS, FOXA1, HNF4A [PAZAR, ReMap, DoRothEA confidence B]; MAFB [HOCOMOCO, ReMap, DoRothEA confidence C]

Target: ST18
Identifier: O60284
Protein name: Suppression of tumorigenicity 18 protein